Selenocysteinyl-tRNA(Sec) biosynthesis in Halomonas chromatireducens

Class: Aminoacyl-tRNA biosynthesis. Proteins placed by automatic annotation (unreviewed entries).

Sub-pathway: L-seryl-tRNA(Sec) from L-serine and tRNA(Sec)
Step 1 of 1: serine--tRNA ligase (EC 6.1.1.11). Genes: serS (LOKO_00908, A0A0X8HCJ3)
  tRNA(Sec) + L-serine + ATP = L-seryl-tRNA(Sec) + AMP + diphosphate + H(+) [RHEA:42580]
  tRNA(Ser) + L-serine + ATP = L-seryl-tRNA(Ser) + AMP + diphosphate + H(+) [RHEA:12292]
